One subsystem of Path2Models BMID000000141145, a genome-scale metabolic model of Tetrahymena thermophila (strain SB210): 25 reactions and 16 genes.
The model assigns no subsystems; reactions are grouped by the KEGG pathway of their KEGG reaction, so a group may be only a fragment of its pathway. Arrows are two-way because the pipeline did not curate directions.

- H2O + L-cystathionine dizwitterion <-> homocysteine zwitterion + L-serine in the intracellular. L-serine hydro-lyase (adding homocysteine; L-cystathionine-forming) (EC 4.2.1.22), encoded by TTHERM_00558300.
- S-adenosyl-L-homocysteine + H2O <-> homocysteine zwitterion + adenosine in the intracellular. S-Adenosyl-L-homocysteine hydrolase (EC 3.3.1.1), encoded by TTHERM_00353280.
- H(+) + S-adenosyl-L-homocysteine + L-methionine zwitterion <-> homocysteine zwitterion + S-adenosyl-L-methionine in the intracellular. S-Adenosyl-L-methionine:L-homocysteine S-methyltransferase (EC 2.1.1.-, 2.1.1.10), encoded by TTHERM_00637220.
- H2O + ATP + L-methionine zwitterion <-> diphosphate(3-) + S-adenosyl-L-methionine + phosphate in the intracellular. ATP:L-methionine S-adenosyltransferase (EC 2.5.1.6), encoded by TTHERM_00444470.
- L-methionine zwitterion + (6S)-5,6,7,8-tetrahydrofolate <-> homocysteine zwitterion + 5-methyltetrahydrofolate(2-) in the intracellular. 5-Methyltetrahydrofolate:L-homocysteine S-methyltransferase (EC 2.1.1.13, 2.1.1.14), encoded by TTHERM_00637220.
- homocysteine zwitterion + betaine <-> N,N-dimethylglycine zwitterion + L-methionine zwitterion in the intracellular. Trimethylaminoacetate:L-homosysteine S-methyltransferase (EC 2.1.1.5), encoded by TTHERM_00637220.
- 4-methylthio-2-oxobutanoate + L-glutamate <-> 2-oxoglutarate + L-methionine zwitterion in the intracellular. R07396 (EC 2.6.1.2, 2.6.1.42, 2.6.1.5, 2.6.1.57, 2.6.1.6, 2.6.1.73), encoded by TTHERM_00046180 or TTHERM_00554320 or TTHERM_00683360.
- 2-oxoglutarate + L-cysteate(1-) <-> 3-sulfonatopyruvate(2-) + L-glutamate in the intracellular. L-cysteate:2-oxoglutarate aminotransferase (EC 2.6.1.1), encoded by TTHERM_00192090 or TTHERM_01369760.
- 2-oxoglutarate + 3-sulfino-L-alanine <-> 3-sulfinyl-pyruvate + L-glutamate in the intracellular. 3-sulfino-L-alanine:2-oxoglutarate aminotransferase (EC 2.6.1.-, 2.6.1.1), encoded by TTHERM_00192090 or TTHERM_01369760.
- 2-oxoglutarate + L-cysteine zwitterion <-> 3-mercaptopyruvate + L-glutamate in the intracellular. L-Cysteine:2-oxoglutarate aminotransferase (EC 2.6.1.1, 2.6.1.3), encoded by TTHERM_00192090 or TTHERM_01369760.
- pyruvate + trioxidosulfanidosulfate(1-) <-> 3-mercaptopyruvate + HSO(3)(-) in the intracellular. 3-Mercaptopyruvate:cyanide sulfurtransferase (EC 2.8.1.2), encoded by TTHERM_00920760.
- 2-oxoglutarate + L-cysteine zwitterion <-> 3-mercaptopyruvate + glutamate(1-) in the intracellular. L-cysteine:2-oxoglutarate aminotransferase (EC 2.6.1.1), encoded by TTHERM_00192090 or TTHERM_01369760.
- H2O + dioxygen + L-methionine zwitterion <-> NH4(+) + hydrogen peroxide + 4-methylthio-2-oxobutanoate in the intracellular. L-Methionine:oxygen oxidoreductase (deaminating) (EC 1.4.3.2), encoded by TTHERM_00046180 or TTHERM_00554320 or TTHERM_00683360.
- H(+) + 4-methylthio-2-oxobutanoate + formate <-> dioxygen + 1,2-dihydroxy-3-keto-5-methylthiopentene in the intracellular. 1,2-dihydroxy-5-(methylthio)pent-1-en-3-one:oxygen oxidoreductase (formate-forming) (EC 1.13.11.54), encoded by TTHERM_00467500.
- H(+) + dioxygen + 1,2-dihydroxy-3-keto-5-methylthiopentene <-> H(+) + 3-(methylthio)propionate + carbon monoxide(1+) + formate in the intracellular. 1,2-dihydroxy-5-(methylthio)pent-1-en-3-one:oxygen oxidoreductase (formate- and CO-forming) (EC 1.13.11.53), encoded by TTHERM_00467500.
- H2O + L-cystathionine dizwitterion <-> NH4(+) + 2-oxobutanoate + L-cysteine zwitterion in the intracellular. L-cystathionine cysteine-lyase (deaminating; 2-oxobutanoate-forming) (EC 4.4.1.1), encoded by TTHERM_00052400.
- acetate + L-cysteine zwitterion <-> O-acetyl-L-serine zwitterion + hydrogen sulfide in the intracellular. O3-acetyl-L-serine:hydrogen-sulfide 2-amino-2-carboxyethyltransferase (EC 2.5.1.47, 2.5.1.49, 2.5.1.65, 4.2.99.8), encoded by TTHERM_00189320.
- H2O + L-cysteine zwitterion <-> H(+) + NH4(+) + pyruvate + hydrogen sulfide in the intracellular. L-Cysteine hydrogen-sulfide-lyase (deaminating; pyruvate-forming) (EC 4.1.99.1, 4.4.1.1, 4.4.1.8), encoded by TTHERM_00052400.
- H2O + L-cystine zwitterion <-> NH4(+) + pyruvate + 3-disulfanyl-L-alanine zwitterion in the intracellular. L-Cystine L-Cysteine-lyase (deaminating) (EC 4.4.1.1, 4.4.1.8), encoded by TTHERM_00052400.
- homocysteine zwitterion + 5-methyltetrahydropteroyltri-L-glutamate(4-) <-> tetrahydropteroyltri-L-glutamate(4-) + L-methionine zwitterion in the intracellular. 5-Methyltetrahydropteroyltri-L-glutamate:L-homocysteine S-methyltransferase (EC 2.1.1.14), encoded by TTHERM_00637220.
- H(+) + S-methyl-5-thio-alpha-D-ribose 1-phosphate(2-) + ADP <-> ATP + 5-S-methyl-5-thio-alpha-D-ribofuranose in the intracellular. ATP:S5-methyl-5-thio-D-ribose 1-phosphotransferase (EC 2.7.1.100), encoded by TTHERM_00722950.
- adenine + 5-S-methyl-5-thio-alpha-D-ribofuranose <-> 5'-S-methyl-5'-thioadenosine + H2O in the intracellular. Methylthioadenosine methylthioribohydrolase (EC 3.2.2.16, 3.2.2.9), encoded by TTHERM_00085560.
- H(+) + spermidine(3+) + 5'-S-methyl-5'-thioadenosine <-> putrescine + S-adenosylmethioninaminium in the intracellular. S-adenosylmethioninamine:putrescine 3-aminopropyltransferase (EC 2.5.1.16), encoded by TTHERM_00419690.
- H(+) + 5'-S-methyl-5'-thioadenosine + spermine(4+) <-> spermidine(3+) + S-adenosylmethioninaminium in the intracellular. S-adenosylmethioninamine:spermidine 3-aminopropyltransferase (EC 2.5.1.16, 2.5.1.22), encoded by TTHERM_00419690.
- adenine + S-(5-deoxy-D-ribos-5-yl)-L-homocysteine zwitterion <-> S-adenosyl-L-homocysteine + H2O in the intracellular. S-Adenosyl-L-homocysteine homocysteinylribohydrolase (EC 3.2.2.9), encoded by TTHERM_00085560.

Subsystem: Cysteine and methionine metabolism